Photosynthesis > photophosphorylation > photosystem II > assembly > HCF244-OHP assembly factor complex > scaffold component HCF244
Brassica rapa, MapMan bin assignment (PLAZA 5.0)

Identifier: 1.1.1.3.7.1
Parent bin: Photosynthesis > photophosphorylation > photosystem II > assembly > HCF244-OHP assembly factor complex

Genes assigned to this bin (1):
- BraA08t33594Z
